# Tekt4
Organism: Mus musculus (translated from human by orthology)
Identifier: Q149S1
Protein name: Tektin-4

Regulation collected from pathway and interaction resources:
- E2f4 (Transcription factor E2F4) regulates transcription of Tekt4 [HTRIdb; PMID 17531812]
- Binding partners, no direction known: Alas1 [HuRI, InnateDB, IntAct; PMID 25416956, 32296183]; Atg5 [HuRI, IntAct; PMID 31515488, 32296183]; Ikzf3 [HuRI, IntAct; PMID 21516116, 25416956, 32296183]; Krt15 [HPRD, SPIKE; PMID 16189514, 17145710]; Prdm14 [HuRI, IntAct; PMID 25416956, 32296183]